Selenocompound metabolism - Leptidea sinapis (Wood White)
KEGG pathway lsin00450
Organism: Leptidea sinapis (Wood White) (Eukaryotes > Animals > Insects > Lepidoptera)
Projected from a reference pathway through KEGG orthologs, so not all of it need apply to this organism.
Class: Metabolism > Metabolism of other amino acids

[Reactions]
* Hydrogen selenide => Selenophosphoric acid. ATP + Hydrogen selenide + H2O <=> AMP + Selenophosphoric acid + Orthophosphate (R03595, EC 2.7.9.3). Catalysed by selenide, water dikinase: Sps1 (126977975).
* Selenate => Adenylyl selenate. ATP + Selenate <=> Diphosphate + Adenylyl selenate (R04929, EC 2.7.7.4). Catalysed by 3'-phosphoadenosine 5'-phosphosulfate synthase: Papss (126977381).
* Se-Methyl-L-selenocysteine => Methaneselenol. Se-Methyl-L-selenocysteine + H2O <=> Pyruvate + Ammonia + Methaneselenol (R09366, EC 4.4.1.1, 4.4.1.13). Catalysed by kynurenine---oxoglutarate transaminase / cysteine-S-conjugate beta-lyase / glutamine---phenylpyruvate transaminase: Kyat (126964657); cystathionine gamma-lyase: 126966596, Cth (126966597).
* Se-Methyl-L-selenocysteine => Methylselenopyruvate. Se-Methyl-L-selenocysteine + 4-Methylthio-2-oxobutanoic acid <=> Methylselenopyruvate + L-Methionine (R09373, EC 2.6.1.-). Catalysed by kynurenine---oxoglutarate transaminase / cysteine-S-conjugate beta-lyase / glutamine---phenylpyruvate transaminase: Kyat.
* L-Selenocystathionine => Selenohomocysteine. L-Selenocystathionine + H2O <=> Selenohomocysteine + Ammonia + Pyruvate (R04941, EC 4.4.1.13). Catalysed by kynurenine---oxoglutarate transaminase / cysteine-S-conjugate beta-lyase / glutamine---phenylpyruvate transaminase: Kyat.
* L-Selenomethionine => Methaneselenol. L-Selenomethionine + H2O <=> Methaneselenol + Ammonia + 2-Oxobutanoate (R04770, EC 4.4.1.1). Catalysed by cystathionine gamma-lyase: 126966596, Cth.
* L-Selenomethionine => Selenomethionyl-tRNA(Met). ATP + L-Selenomethionine + tRNA(Met) <=> AMP + Diphosphate + Selenomethionyl-tRNA(Met) (R04773, EC 6.1.1.10). Catalysed by methionyl-tRNA synthetase: MetRS (126968300), MetRS-m (126972387).
* Selenite => Hydrogen selenide. Hydrogen selenide + 3 NADP+ + 3 H2O <=> Selenite + 3 NADPH + 5 H+ (R03596, EC 1.8.1.9). Catalysed by thioredoxin reductase (NADPH): Trxr1 (126964550).
* Methylselenic acid => Methaneselenol. 2 NADPH + 2 H+ + Methylselenic acid <=> 2 NADP+ + 2 H2O + Methaneselenol (R09372, EC 1.8.1.9). Catalysed by thioredoxin reductase (NADPH): Trxr1.
